RNA processing > messenger ribonucleoparticle (mRNP) export > mRNP remodeling > LOS4 helicase-regulatory factor (GLE1)
Tripterygium wilfordii, MapMan bin assignment (PLAZA 5.0)

Identifier: 16.10.3.2
Parent bin: RNA processing > messenger ribonucleoparticle (mRNP) export > mRNP remodeling

Genes assigned to this bin (1):
- TWI36G1196
